Gluconeogenesis in Sunxiuqinia dokdonensis

Class: Carbohydrate biosynthesis. Proteins placed by automatic annotation (unreviewed entries).

Member: glucose-6-phosphate isomerase (EC 5.3.1.9). Genes: pgi (NC99_05500, A0A0L8VDX3)
  alpha-D-glucose 6-phosphate = beta-D-fructose 6-phosphate [RHEA:11816]
Member: triose-phosphate isomerase (EC 5.3.1.1). Genes: tpiA (NC99_19900, A0A0L8V9S8)
  D-glyceraldehyde 3-phosphate = dihydroxyacetone phosphate [RHEA:18585]
Member: phosphoenolpyruvate carboxykinase (ATP) (EC 4.1.1.49). Genes: pckA (NC99_28810, A0A0L8V7B3)
  oxaloacetate + ATP = phosphoenolpyruvate + ADP + CO2 [RHEA:18617]
